Organism: Kribbella pratensis. Proteins placed by automatic annotation (unreviewed entries).

Sub-pathway: L-glutamate 5-semialdehyde from L-glutamate
Step 1 of 2: glutamate 5-kinase (EC 2.7.2.11). Genes: proB (EV653_0255, A0A4V3GH82)
  L-glutamate + ATP = L-glutamyl 5-phosphate + ADP [RHEA:14877]
Step 2 of 2: glutamate-5-semialdehyde dehydrogenase (EC 1.2.1.41). Genes: proA (EV653_0257, A0A4R8CFQ2)
  L-glutamate 5-semialdehyde + phosphate + NADP(+) = L-glutamyl 5-phosphate + NADPH + H(+) [RHEA:19541]

Sub-pathway: L-proline from L-glutamate 5-semialdehyde
Step 1 of 1: pyrroline-5-carboxylate reductase (EC 1.5.1.2). Genes: proC (EV653_7094, A0A4V3GEW0)
  L-proline + NAD(+) = (S)-1-pyrroline-5-carboxylate + NADH + 2 H(+) [RHEA:14105]
  L-proline + NADP(+) = (S)-1-pyrroline-5-carboxylate + NADPH + 2 H(+) [RHEA:14109]

Pathway: L-proline biosynthesis (amino-acid biosynthesis) in Kribbella pratensis.
